Cofactor and Prosthetic Group Biosynthesis in Roseivirga seohaensis SW 152
Subsystem of EMBL GEMs Roseivirga seohaensis SW 152, a genome-scale metabolic model of Roseivirga seohaensis SW 152. It holds 110 reactions and 100 genes.
The model file names no subsystems; reactions are grouped by the subsystem or pathway that their identifiers have in BiGG, VMH, KEGG or MetaCyc, so a group may be only a fragment of its pathway.

reaction | equation | compartment | EC | gene rule | PMID
ADCS: 4-amino-4-deoxychorismate synthase | Chorismate + L-Glutamine -> 4-amino-4-deoxychorismate + L-Glutamate | cytosol | 2.6.1.85 | (WP_053222290.1 and WP_062302668.1) or (WP_062302314.1 and WP_062302668.1) | -
ADCL: 4-aminobenzoate synthase | 4-amino-4-deoxychorismate -> 4-Aminobenzoate + H+ + Pyruvate | cytosol | 4.1.3.38 | WP_062302341.1 or WP_062303645.1 | -
DHPS2: Dihydropteroate synthase | 4-Aminobenzoate + 6-hydroxymethyl-dihydropterin pyrophosphate -> Dihydropteroate + Diphosphate | cytosol | 2.5.1.15 | - | -
DHFS: Dihydrofolate synthase | ATP + Dihydropteroate + L-Glutamate -> ADP + 7,8-Dihydrofolate + H+ + Phosphate | cytosol | 6.3.2.17 | WP_062301987.1 | -
DHFR: Dihydrofolate reductase | 7,8-Dihydrofolate + H+ + NADPH <-> NADP+ + 5,6,7,8-Tetrahydrofolate | cytosol | 1.5.1.3 | WP_062302238.1 or WP_071387017.1 | -
DXPS: 1-deoxy-D-xylulose 5-phosphate synthase | Glyceraldehyde 3-phosphate + H+ + Pyruvate -> CO2 + 1-deoxy-D-xylulose 5-phosphate | cytosol | 2.2.1.7 | WP_062300668.1 | -
DXPRIi: 1-deoxy-D-xylulose reductoisomerase | 1-deoxy-D-xylulose 5-phosphate + H+ + NADPH -> 2-C-methyl-D-erythritol 4-phosphate + NADP+ | cytosol | 1.1.1.267 | WP_062301202.1 | -
MEPCT: 2-C-methyl-D-erythritol 4-phosphate cytidylyltransferase | 2-C-methyl-D-erythritol 4-phosphate + CTP + H+ -> 4-(cytidine 5'-diphospho)-2-C-methyl-D-erythritol + Diphosphate | cytosol | 2.7.7.60 | WP_062300635.1 | -
CDPMEK: 4-(cytidine 5'-diphospho)-2-C-methyl-D-erythritol kinase | 4-(cytidine 5'-diphospho)-2-C-methyl-D-erythritol + ATP -> 2-phospho-4-(cytidine 5'-diphospho)-2-C-methyl-D-erythritol + ADP + H+ | cytosol | 2.7.1.148 | WP_062303043.1 | -
MECDPS: 2-C-methyl-D-erythritol 2,4-cyclodiphosphate synthase | 2-phospho-4-(cytidine 5'-diphospho)-2-C-methyl-D-erythritol -> 2-C-methyl-D-erythritol 2,4-cyclodiphosphate + CMP | cytosol | 4.6.1.12 | WP_062300289.1 | -
PDX5PS: Pyridoxine 5'-phosphate synthase | 1-deoxy-D-xylulose 5-phosphate + NAD+ + O-Phospho-4-hydroxy-L-threonine -> CO2 + H+ + 2 H2O + NADH + Pyridoxine 5'-phosphate + Phosphate | cytosol | - | WP_062300425.1 or (WP_062300425.1 and WP_062300871.1) | -
PDX5POi: Pyridoxine 5'-phosphate oxidase | O2 + Pyridoxine 5'-phosphate -> Hydrogen peroxide + Pyridoxal 5'-phosphate | cytosol | 1.4.3.5 | WP_062301746.1 | -
ALATA_D2: D-alanine transaminase | D-Alanine + Pyridoxal 5'-phosphate -> Pyridoxamine 5'-phosphate + Pyruvate | cytosol | - | WP_053223493.1 | -
HYPOE: Hypothetical enyme | H2O + Pyridoxamine 5'-phosphate -> Phosphate + Pyridoxamine | cytosol | 3.1.3.74 | WP_053223464.1 | -
PYAM5PO: Pyridoxamine 5'-phosphate oxidase | H2O + O2 + Pyridoxamine 5'-phosphate -> Hydrogen peroxide + Ammonium + Pyridoxal 5'-phosphate | cytosol | 1.4.3.5 | WP_062301746.1 | -
ALATA_L2: Alanine transaminase | L-Alanine + Pyridoxal 5'-phosphate -> Pyridoxamine 5'-phosphate + Pyruvate | cytosol | - | WP_053223493.1 | -
PYDXPP: Pyridoxal 5-phosphate phosphatase | H2O + Pyridoxal 5'-phosphate -> Phosphate + Pyridoxal | cytosol | 3.1.3.74 | WP_053223464.1 | -
PYDXK: Pyridoxal kinase | ATP + Pyridoxal -> ADP + H+ + Pyridoxal 5'-phosphate | cytosol | 2.7.1.35 | - | -
PDXPP: Pyridoxine 5-phosphate phosphatase | H2O + Pyridoxine 5'-phosphate -> Phosphate + Pyridoxine | cytosol | 3.1.3.74 | WP_053223464.1 | -
GLUTRS: Glutamyl-tRNA synthetase | ATP + L-Glutamate + TRNA (Glu) -> AMP + L-Glutamyl-tRNA(Glu) + Diphosphate | cytosol | 6.1.1.24 | WP_062300581.1 | -
GLUTRR: Glutamyl-tRNA reductase | L-Glutamyl-tRNA(Glu) + H+ + NADPH -> L-Glutamate 1-semialdehyde + NADP+ + TRNA (Glu) | cytosol | 1.2.1.70 | WP_062300092.1 | -
G1SAT: Glutamate-1-semialdehyde aminotransferase | L-Glutamate 1-semialdehyde <-> 5-Amino-4-oxopentanoate | cytosol | 5.4.3.8 | WP_062301944.1 | -
PPBNGS: Porphobilinogen synthase | 2 5-Amino-4-oxopentanoate -> H+ + 2 H2O + Porphobilinogen | cytosol | 4.2.1.24 | WP_062300351.1 | -
HMBS: Hydroxymethylbilane synthase | H2O + 4 Porphobilinogen -> Hydroxymethylbilane + 4 Ammonium | cytosol | 4.3.1.8 | WP_062301464.1 | -
UPP3S: Uroporphyrinogen-III synthase | Hydroxymethylbilane -> H2O + Uroporphyrinogen III | cytosol | 4.2.1.75 | WP_053222340.1 or WP_062300053.1 | -
UPP3MT: Uroporphyrinogen methyltransferase | 2 S-Adenosyl-L-methionine + Uroporphyrinogen III -> 2 S-Adenosyl-L-homocysteine + Dihydrosirohydrochlorin + H+ | cytosol | 2.1.1.107 | WP_062300052.1 or WP_062300053.1 | -
SHCHD2: Sirohydrochlorin dehydrogenase (NAD) | Dihydrosirohydrochlorin + NAD+ -> H+ + NADH + Sirohydrochlorin | cytosol | 1.3.1.76 | WP_062300052.1 or WP_062300053.1 | -
SHCHF: Sirohydrochlorin ferrochelatase | Fe2+ + Sirohydrochlorin -> 3 H+ + Siroheme | cytosol | 4.99.1.4 | WP_062300052.1 or WP_062300053.1 | -
UPPDC1: Uroporphyrinogen decarboxylase (uroporphyrinogen III) | 4 H+ + Uroporphyrinogen III -> 4 CO2 + Coproporphyrinogen III | cytosol | 4.1.1.37 | WP_062301484.1 | -
CPPPGO: Coproporphyrinogen oxidase (O2 required) | Coproporphyrinogen III + 2 H+ + O2 -> 2 CO2 + 2 H2O + Protoporphyrinogen IX | cytosol | 1.3.3.3 | WP_062300905.1 or WP_089082021.1 | -
PPPGO: Protoporphyrinogen oxidase (aerobic) | 1.5 O2 + Protoporphyrinogen IX -> 3 H2O + Protoporphyrin | cytosol | 1.3.3.4 | WP_053222119.1 or WP_062300029.1 | -
FCLT: Ferrochelatase | Fe2+ + Protoporphyrin -> 2 H+ + Protoheme | cytosol | 4.99.1.1 | WP_062301045.1 | -
HEMEOS: Heme O synthase | Farnesyl diphosphate + H2O + Protoheme -> Heme O + Diphosphate | cytosol | 2.5.1.- | WP_062302786.1 | -
CPPPGO2: Oxygen Independent coproporphyrinogen-III oxidase | 2 S-Adenosyl-L-methionine + Coproporphyrinogen III -> 2 CO2 + 2 5'-Deoxyadenosine + 2 L-Methionine + Protoporphyrinogen IX | cytosol | 1.3.99.22 | WP_062299465.1 | -
5DOAN: 5'-deoxyadenosine nuclosidase | 5'-Deoxyadenosine + H2O -> 5'-deoxyribose + Adenine | cytosol | - | - | -
OHPBAT: O-Phospho-4-hydroxy-L-threonine:2-oxoglutarate aminotransferase | L-Glutamate + 2-Oxo-3-hydroxy-4-phosphobutanoate <-> 2-Oxoglutarate + O-Phospho-4-hydroxy-L-threonine | cytosol | 2.6.1.52 | WP_062302734.1 | -
OXGDC2: 2-oxoglutarate decarboxylase | 2-Oxoglutarate + H+ + Thiamine diphosphate -> CO2 + Succinate semialdehyde-thiamin diphosphate anion | cytosol | 4.1.1.71 | - | -
SHCHCS2: 2-succinyl-6-hydroxy-2,4-cyclohexadiene 1-carboxylate synthase | Isochorismate + Succinate semialdehyde-thiamin diphosphate anion -> 2-Succinyl-6-hydroxy-2,4-cyclohexadiene-1-carboxylate + Pyruvate + Thiamine diphosphate | cytosol | - | WP_062302183.1 | -
SUCBZS: O-succinylbenzoate-CoA synthase | 2-Succinyl-6-hydroxy-2,4-cyclohexadiene-1-carboxylate -> H2O + O-Succinylbenzoate | cytosol | 4.2.1.113 | WP_062302199.1 | -
SUCBZL: O-succinylbenzoate-CoA ligase | ATP + CoA + O-Succinylbenzoate -> AMP + Diphosphate + O-Succinylbenzoyl-CoA | cytosol | 6.2.1.26 | WP_062302186.1 | -
NPHS: Naphthoate synthase | O-Succinylbenzoyl-CoA -> CoA + 1,4-Dihydroxy-2-naphthoate | cytosol | 4.1.3.36 | WP_053223067.1 | -
DHNAOT: 1,4-dihydroxy-2-naphthoate octaprenyltransferase | 1,4-Dihydroxy-2-naphthoate + All-trans-Octaprenyl diphosphate -> 2-Demethylmenaquinone 8 + CO2 + H+ + Diphosphate | cytosol | - | WP_062299472.1 | -
AMMQT8_2: S-adenosylmethione:2-demethylmenaquinone methyltransferase | 2-Demethylmenaquinone 8 + S-Adenosyl-L-methionine -> S-Adenosyl-L-homocysteine + H+ + Menaquinone 8 | cytosol | - | WP_053223660.1 | -
DHNAOT4: 1,4-dihydroxy-2-naphthoate octaprenyltransferase | 1,4-Dihydroxy-2-naphthoate + H+ + All-trans-Octaprenyl diphosphate -> 2-Demethylmenaquinol 8 + CO2 + Diphosphate | cytosol | 2.5.1.74 | WP_062299472.1 | -
AMMQLT8: S-adenosylmethione:2-demthylmenaquinole methyltransferase (menaquinone 8) | 2-Demethylmenaquinol 8 + S-Adenosyl-L-methionine -> S-Adenosyl-L-homocysteine + H+ + Menaquinol 8 | cytosol | 2.1.1.163 | WP_053222599.1 or WP_053223660.1 or WP_062300113.1 | -
ASP1DC: Aspartate 1-decarboxylase | L-Aspartate + H+ -> Beta-Alanine + CO2 | cytosol | 4.1.1.15 | WP_053223514.1 or WP_062303267.1 or WP_082794064.1 | -
PANTS: Pantothenate synthase | Beta-Alanine + ATP + (R)-Pantoate -> AMP + H+ + (R)-Pantothenate + Diphosphate | cytosol | 6.3.2.1 | WP_062300578.1 | -
PNTK: Pantothenate kinase | ATP + (R)-Pantothenate -> D-4'-Phosphopantothenate + ADP + H+ | cytosol | 2.7.1.33 | WP_053224922.1 or WP_062301094.1 | -
ASPO6: L-aspartate oxidase | L-Aspartate + O2 -> H+ + Hydrogen peroxide + Iminoaspartate | cytosol | 1.4.3.16 | - | -
QULNS: Quinolinate synthase | Dihydroxyacetone phosphate + Iminoaspartate -> 2 H2O + Phosphate + Quinolinate | cytosol | 2.5.1.72 | - | -
NNDPR: Nicotinate-nucleotide diphosphorylase (carboxylating) | 2 H+ + 5-Phospho-alpha-D-ribose 1-diphosphate + Quinolinate -> CO2 + Nicotinate D-ribonucleotide + Diphosphate | cytosol | 2.4.2.19 | WP_062301394.1 | -
BTS2: Biotin synthase (ala-L producing) | L-Cysteine + Dethiobiotin -> L-Alanine + Biotin + 2 H+ | cytosol | - | WP_062299453.1 | -
BTS3r: Biotin synthase | Dethiobiotin + 2 Sulfur <-> Biotin + Hydrogen sulfide | cytosol | 2.8.1.6 | - | -
BTS4: Biotin synthase | S-Adenosyl-L-methionine + Dethiobiotin + Sulfur -> Biotin + 5'-Deoxyadenosine + H+ + L-Methionine | cytosol | 2.8.1.6 | WP_062299453.1 | -
DB4PS: 3,4-Dihydroxy-2-butanone-4-phosphate synthase | D-Ribulose 5-phosphate -> 3,4-dihydroxy-2-butanone 4-phosphate + Formate + H+ | cytosol | 4.1.99.12 | WP_082794027.1 | -
RBFSa: Riboflavin synthase | 4-(1-D-Ribitylamino)-5-aminouracil + 3,4-dihydroxy-2-butanone 4-phosphate -> 6,7-Dimethyl-8-(1-D-ribityl)lumazine + 2 H2O + Phosphate | cytosol | 2.5.1.78 | WP_053221658.1 or WP_062302200.1 | -
RBFSb: Riboflavin synthase | 2 6,7-Dimethyl-8-(1-D-ribityl)lumazine -> 4-(1-D-Ribitylamino)-5-aminouracil + Riboflavin | cytosol | 2.5.1.9 | WP_053221658.1 | -
RBFK: Riboflavin kinase | ATP + Riboflavin -> ADP + FMN + H+ | cytosol | 2.7.1.26 | WP_062302282.1 | -
FMNAT: FMN adenylyltransferase | ATP + FMN + H+ -> FAD + Diphosphate | cytosol | 2.7.7.2 | WP_062302282.1 | -
FMNRx: FMN reductase | FMN + H+ + NADH -> Reduced FMN + NAD+ | cytosol | 1.5.1.42 | WP_053224573.1 | -
DMPPS: 1-hydroxy-2-methyl-2-(E)-butenyl 4-diphosphate reductase (dmpp) | H+ + 1-hydroxy-2-methyl-2-(E)-butenyl 4-diphosphate + NADH -> Dimethylallyl diphosphate + H2O + NAD+ | cytosol | 1.17.1.2 | WP_053223371.1 or WP_062302998.1 or WP_082794061.1 | -
DMATT: Dimethylallyltranstransferase | Dimethylallyl diphosphate + Isopentenyl diphosphate -> Geranyl diphosphate + Diphosphate | cytosol | 2.5.1.1 | WP_062299838.1 or WP_062303567.1 | -
GRTT: Geranyltranstransferase | Geranyl diphosphate + Isopentenyl diphosphate -> Farnesyl diphosphate + Diphosphate | cytosol | 2.5.1.10 | WP_062299838.1 or WP_062303567.1 | -
OCTDPS: Octaprenyl pyrophosphate synthase | Farnesyl diphosphate + 5 Isopentenyl diphosphate -> All-trans-Octaprenyl diphosphate + 5 Diphosphate | cytosol | 2.5.1.90 | WP_062299838.1 | -
UDCPDPS: Undecaprenyl diphosphate synthase | Farnesyl diphosphate + 8 Isopentenyl diphosphate -> 8 Diphosphate + Undecaprenyl diphosphate | cytosol | 2.5.1, 2.5.1.31, 2.5.1. | WP_062300876.1 | -
E4PD: Erythrose 4-phosphate dehydrogenase | D-Erythrose 4-phosphate + H2O + NAD+ <-> 4-Phospho-D-erythronate + 2 H+ + NADH | cytosol | 1.2.1.72 | WP_053223173.1 | -
PERD: Erythronate 4-phosphate (4per) dehydrogenase | 4-Phospho-D-erythronate + NAD+ <-> H+ + NADH + 2-Oxo-3-hydroxy-4-phosphobutanoate | cytosol | 1.1.1.290 | WP_062300423.1 | -
GDPDPK: GDP diphosphokinase | ATP + GDP -> AMP + H+ + Guanosine 3',5'-bis(diphosphate) | cytosol | 2.7.6.5 | WP_053225084.1 | -
PPGPPDP: Guanosine-3',5'-bis(diphosphate) 3'-diphosphatase | H2O + Guanosine 3',5'-bis(diphosphate) -> GDP + Diphosphate | cytosol | 3.1.7.2 | WP_062301042.1 | -
GTHOr: Glutathione oxidoreductase | Oxidized glutathione + H+ + NADPH <-> 2 Reduced glutathione + NADP+ | cytosol | 1.8.1.7 | - | -
GTHRDHpp: Glutathione hydralase (periplasmic) | Reduced glutathione + H2O -> Cys-Gly + L-Glutamate | periplasm | 3.4.19, 3.4.19.13 | WP_062302637.1 | -
GTPCI: GTP cyclohydrolase I | GTP + H2O -> 2-Amino-4-hydroxy-6-(erythro-1,2,3-trihydroxypropyl)dihydropteridine triphosphate + Formate + H+ | cytosol | 3.5.4.16 | WP_053222770.1 or WP_062302568.1 | -
DNTPPA: Dihydroneopterin triphosphate pyrophosphatase | 2-Amino-4-hydroxy-6-(erythro-1,2,3-trihydroxypropyl)dihydropteridine triphosphate + H2O -> Dihydroneopterin monophosphate + H+ + Diphosphate | cytosol | 3.6.1.67 | WP_062299467.1 or WP_062299819.1 or WP_082794085.1 | -
DNMPPA: Dihydroneopterin monophosphate dephosphorylase | Dihydroneopterin monophosphate + H2O -> Dihydroneopterin + Phosphate | cytosol | 3.6.1.- | WP_062299467.1 or WP_082794085.1 | -
DHNPA2r: Dihydroneopterin aldolase reversible | Dihydroneopterin <-> 6-hydroxymethyl dihydropterin + Glycolaldehyde | cytosol | 4.1.2.25 | WP_053224619.1 | -
HPPK2: 6-hydroxymethyl-dihydropterin pyrophosphokinase | 6-hydroxymethyl dihydropterin + ATP -> 6-hydroxymethyl-dihydropterin pyrophosphate + AMP + H+ | cytosol | 2.7.6.3 | WP_053223775.1 | -
GTPCII2: GTP cyclohydrolase II (25drapp) | GTP + 3 H2O -> 2,5-Diamino-6-(ribosylamino)-4-(3H)-pyrimidinone 5'-phosphate + Formate + 2 H+ + Diphosphate | cytosol | 3.5.4.25 | WP_082794027.1 | -
DHPPDA2: Diaminohydroxyphosphoribosylaminopryrimidine deaminase (25drapp) | 2,5-Diamino-6-(ribosylamino)-4-(3H)-pyrimidinone 5'-phosphate + H+ + H2O -> 5-Amino-6-(5'-phosphoribosylamino)uracil + Ammonium | cytosol | 3.5.4.26 | WP_062300027.1 | -
APRAUR: 5-amino-6-(5-phosphoribosylamino)uracil reductase | 5-Amino-6-(5'-phosphoribosylamino)uracil + H+ + NADPH -> 5-Amino-6-(5'-phosphoribitylamino)uracil + NADP+ | cytosol | 1.1.1.193 | WP_062300027.1 or (WP_053221658.1 and WP_062302200.1) | -
PMDPHT: Pyrimidine phosphatase | 5-Amino-6-(5'-phosphoribitylamino)uracil + H2O -> 4-(1-D-Ribitylamino)-5-aminouracil + Phosphate | cytosol | 3.1.3.- | WP_053221658.1 and WP_062302200.1 | -
GTPDPK: GTP diphosphokinase | ATP + GTP -> AMP + Guanosine 3'-diphosphate 5'-triphosphate + H+ | cytosol | 2.7.6.5 | WP_053225084.1 | -
GDPTPDP: Guanosine 3'-diphosphate 5'-triphosphate 3'-diphosphatase | Guanosine 3'-diphosphate 5'-triphosphate + H2O -> GTP + Diphosphate | cytosol | 3.1.7.2 | WP_062301042.1 | -
ICHORS: Isochorismate synthase | Chorismate <-> Isochorismate | cytosol | 5.4.4.2 | WP_071387128.1 | -
IPDPS: 1-hydroxy-2-methyl-2-(E)-butenyl 4-diphosphate reductase (ipdp) | H+ + 1-hydroxy-2-methyl-2-(E)-butenyl 4-diphosphate + NADH -> H2O + Isopentenyl diphosphate + NAD+ | cytosol | 1.17.1.2 | WP_053223371.1 or WP_062302998.1 or WP_082794061.1 | -
LIPOCT: Lipoyl(octanoyl) transferase | H+ + Octanoyl-ACP (n-C8:0ACP) -> Acyl carrier protein + Octanoate (protein bound) | cytosol | - | WP_062300000.1 | -
LIPOS: Lipoate synthase | [4Fe-4S] iron-sulfur cluster + 2 S-Adenosyl-L-methionine + H+ + NAD+ + Octanoate (protein bound) -> [2Fe-2S] iron-sulfur cluster + 2 5'-Deoxyadenosine + 2 Fe2+ + Lipoate (protein bound) + 2 L-Methionine + NADH | cytosol | - | WP_053223562.1 | -
BTS5: Biotin synthase | [2Fe-2S] iron-sulfur cluster + S-Adenosyl-L-methionine + Dethiobiotin -> [2Fe-1S] desulfurated iron-sulfur cluster + Biotin + 5'-Deoxyadenosine + H+ + L-Methionine | cytosol | - | WP_062299453.1 | -
I2FE2SR: ISC [2Fe-2S] regeneration | [2Fe-1S] desulfurated iron-sulfur cluster + IscS with bound sulfur + IscU scaffold protein -> 4 H+ + IscS sulfur acceptor protein + IscU with bound [2Fe-2S] cluster | cytosol | - | (WP_053221734.1 and WP_062302685.1) or (WP_062301533.1 and WP_062302685.1) | -
ICYSDS: ISC Cysteine desulfuration | L-Cysteine + IscS sulfur acceptor protein -> L-Alanine + IscS with bound sulfur | cytosol | - | WP_053221734.1 or WP_062301533.1 | -
I2FE2SS2: ISC [2Fe-2S] Synthesis II | FADH2 + 2 Fe2+ + 2 IscS with bound sulfur + IscU with bound [2Fe-2S] cluster -> FAD + 6 H+ + 2 IscS sulfur acceptor protein + IscU with two bound [2Fe-2S] clusters | cytosol | - | WP_053221734.1 and WP_062302685.1 | -
I4FE4SR: ISC [4Fe-4S] Reduction | FADH2 + 2 H+ + IscU with two bound [2Fe-2S] clusters -> FAD + IscU with bound [4Fe-4S] cluster | cytosol | - | WP_062302685.1 or (WP_053221734.1 and WP_062302685.1) | -
I4FE4ST: ISC [4Fe-4S] Transfer | 4 H+ + IscU with bound [4Fe-4S] cluster -> [4Fe-4S] iron-sulfur cluster + IscU scaffold protein | cytosol | - | (WP_053221734.1 and WP_062302685.1) or (WP_053225160.1 and WP_062302685.1) | -
FESD1s: Iron-sulfur cluster damage (peroxide, spontaneous) | 2 [4Fe-4S] iron-sulfur cluster + 2 H+ + Hydrogen peroxide -> 2 [3Fe-4S] damaged iron-sulfur cluster + 2 Fe3+ + 2 H2O | cytosol | - | none (spontaneous) | -
FESR: Iron-sulfur cluster repair | [3Fe-4S] damaged iron-sulfur cluster + Fe2+ -> [4Fe-4S] iron-sulfur cluster | cytosol | - | WP_053224376.1 | -
I2FE2ST: ISC [2Fe-2S] Transfer | 4 H+ + IscU with bound [2Fe-2S] cluster -> [2Fe-2S] iron-sulfur cluster + IscU scaffold protein | cytosol | - | (WP_053221734.1 and WP_062302685.1) or (WP_053225160.1 and WP_062302685.1) | -
S2FE2SR: SUF [2Fe-2S] regeneration | [2Fe-1S] desulfurated iron-sulfur cluster + ATP + H2O + SufBCD scaffold complex + SufSE with bound sulfur -> ADP + 5 H+ + Phosphate + SufBCD with bound [2Fe-2S] cluster + SufSE sulfur acceptor complex | cytosol | - | WP_062300187.1 and WP_062300189.1 and WP_062300190.1 and WP_062300192.1 and WP_062300193.1 | -
S2FE2ST: SUF [2Fe-2S] Transfer | 4 H+ + SufBCD with bound [2Fe-2S] cluster -> [2Fe-2S] iron-sulfur cluster + SufBCD scaffold complex | cytosol | - | - | -
SCYSDS: SUF Cysteine desulfuration | L-Cysteine + SufSE sulfur acceptor complex -> L-Alanine + SufSE with bound sulfur | cytosol | - | (WP_062300187.1 and WP_062300189.1) or (WP_062300187.1 and WP_062302838.1) | -
MOHMT: 3-methyl-2-oxobutanoate hydroxymethyltransferase | 3-Methyl-2-oxobutanoate + H2O + 5,10-Methylenetetrahydrofolate -> 2-Dehydropantoate + 5,6,7,8-Tetrahydrofolate | cytosol | 2.1.2.11 | WP_062303236.1 | -
DPR: 2-dehydropantoate 2-reductase | 2-Dehydropantoate + H+ + NADPH -> NADP+ + (R)-Pantoate | cytosol | 1.1.1.169 | - | -
NADDP: NAD diphosphatase | H2O + NAD+ -> AMP + 2 H+ + NMN | cytosol | 3.6.1.9 | WP_062303162.1 | -
NMNAT: Nicotinamide-nucleotide adenylyltransferase | ATP + H+ + NMN -> NAD+ + Diphosphate | cytosol | 2.7.7.18 | WP_053222424.1 or WP_062299692.1 | -
NADK: NAD kinase | ATP + NAD+ -> ADP + H+ + NADP+ | cytosol | 2.7.1.23 | WP_062300874.1 | -
NADS1: NAD synthase (nh3) | ATP + Deamino-NAD+ + Ammonium -> AMP + H+ + NAD+ + Diphosphate | cytosol | 6.3.1.5 | WP_062299663.1 or WP_062300733.1 | -
PPCDC: Phosphopantothenoylcysteine decarboxylase | N-((R)-4-Phosphopantothenoyl)-L-cysteine + H+ -> CO2 + Pantetheine 4'-phosphate | cytosol | 4.1.1.36 | WP_062302620.1 | -
PTPATi: Pantetheine-phosphate adenylyltransferase | ATP + H+ + Pantetheine 4'-phosphate -> Dephospho-CoA + Diphosphate | cytosol | 2.7.7.3 | WP_062300263.1 | -
DPCOAK: Dephospho-CoA kinase | ATP + Dephospho-CoA -> ADP + CoA + H+ | cytosol | 2.7.1.24 | WP_062300694.1 | -
RNMK: Ribosylnicotinamide kinase | ATP + N Ribosylnicotinamide C11H15N2O5 -> ADP + H+ + NMN | cytosol | 2.7.1.22 | WP_053222424.1 | -
TMK: Thiamine kinase | ATP + Thiamin -> ADP + H+ + Thiamin monophosphate | cytosol | 2.7.1.89 | - | -
TMPK: Thiamine-phosphate kinase | ATP + Thiamin monophosphate -> ADP + Thiamine diphosphate | cytosol | 2.7.4.16 | WP_062299973.1 | -

Genes: WP_062302341.1, WP_062303645.1, WP_053222290.1, WP_062302668.1, WP_062302314.1, WP_053223493.1, WP_053222599.1, WP_053223660.1, WP_062300113.1, WP_062300027.1, WP_053221658.1, WP_062302200.1, WP_053223514.1, WP_062303267.1, WP_082794064.1, WP_062299453.1, WP_062303043.1, WP_062300905.1, WP_089082021.1, WP_062299465.1, WP_082794027.1, WP_062302238.1, WP_071387017.1, WP_062301987.1, WP_062299472.1, WP_053224619.1, WP_062299838.1, WP_062303567.1, WP_053223371.1, WP_062302998.1, WP_082794061.1, WP_062299467.1, WP_082794085.1, WP_062299819.1, WP_062300694.1, WP_062301202.1, WP_062300668.1, WP_053223173.1, WP_062301045.1, WP_053224376.1, WP_062302282.1, WP_053224573.1, WP_062301944.1, WP_053225084.1, WP_062301042.1, WP_062300092.1, WP_062300581.1, WP_062302637.1, WP_053222770.1, WP_062302568.1, WP_062302786.1, WP_062301464.1, WP_053223775.1, WP_053223464.1, WP_053221734.1, WP_062302685.1, WP_062301533.1, WP_053225160.1, WP_071387128.1, WP_062300000.1, WP_053223562.1, WP_062300289.1, WP_062300635.1, WP_062303236.1, WP_062303162.1, WP_062300874.1, WP_062299663.1, WP_062300733.1, WP_053222424.1, WP_062299692.1, WP_062301394.1, WP_053223067.1, WP_062302734.1, WP_062300578.1, WP_062301746.1, WP_062300425.1, WP_062300871.1, WP_062300423.1, WP_053224922.1, WP_062301094.1, WP_062300351.1, WP_062302620.1, WP_053222119.1, WP_062300029.1, WP_062300263.1, WP_062300187.1, WP_062300189.1, WP_062300190.1, WP_062300192.1, WP_062300193.1, WP_062302838.1, WP_062302183.1, WP_062300052.1, WP_062300053.1, WP_062302186.1, WP_062302199.1, WP_062299973.1, WP_062300876.1, WP_053222340.1, WP_062301484.1